Starch biosynthesis

Organism: Corchorus olitorius
Source: Plant Reactome R-COL-1119477; GO: starch biosynthetic process (GO:0019252)

Inferred computationally, by protein orthology, from the curated rice pathway; names of forms and residue numbers follow that pathway's proteins.

Part of: Carbohydrate metabolism; Regulatory network of nutrient accumulation; Root gravitropism

Steps, following the curated links (steps without a link are placed after those that make their inputs):

Reaction 1: Glucose-6-phosphate isomerase
Fru(6)P -> G6P
Compartment: cytosol
Where:
  Fru(6)P = beta-D-fructofuranose 6-phosphate(2-)
  G6P = alpha-D-glucose 6-phosphate(2-)

Reaction 2: Phosphoglucomutase
G6P -> G1P
Compartment: cytosol
Catalysed by: A0A1R3JY28, phosphoglucomutase activity (EC 5.4.2.2)
Where:
  G1P = alpha-D-glucose 1-phosphate(2-)
Follows, from another pathway: UTP--glucose-1-phosphate uridylyltransferase (in Galactose degradation II)
Followed by: step 7, step 3
Leads on, in another pathway, to: UTP--glucose-1-phosphate uridylyltransferase (in Galactose degradation II); alpha-D-glucose 6-phosphate <=> fructose-6-phosphate [cytosol] (in Cytosolic glycolysis); UTP--glucose-1-phosphate uridylyltransferase (in Sucrose biosynthesis)

Reaction 3: Glucose-1-phosphate adenylyltransferase (amyloplast)
G1P + ATP + H+ -> PPi + ADP-alpha-D-glucose
Compartment: amyloplast
Catalysed by: AGPase-amyloplast-located, glucose-1-phosphate adenylyltransferase activity (EC 2.7.7.27)
Where:
  ADP-alpha-D-glucose = ADP alpha-D-glucoside
  AGPase-amyloplast-located = complex of 2 A0A1R3J436, 2 AGPL
  AGPL = any of A0A1R3KPR3, A0A1R3HXS3

Reaction 4: Starch synthase (amyloplast)
ADP-alpha-D-glucose + (1,4-alpha-glycosyl)n -> (1,4-alpha-glycosyl)n + ADP + H+
Compartment: amyloplast
Catalysed by: soluble Starch Synthase (SSs), alpha-1,4-glucan glucosyltransferase (ADP-glucose donor) activity (EC 2.4.1.21)
Where:
  (1,4-alpha-glycosyl)n = (1->4)-alpha-D-glucan
  soluble Starch Synthase (SSs) = any of A0A1R3H3E5, A0A1R3KFT0, A0A1R3KJJ5, A0A1R3JFL8, soluble Starch Synthase (SSII-3/SSIIa)
Followed by: step 5

Reaction 5: Amylopectin formation is catalyzed by the starch branching enzyme (SBE), starch de-branching (DBE) enzymes/Isoamylase (ISA), and pullulanase.
(1,4-alpha-glycosyl)n -> amylopectin
Compartment: amyloplast
Catalysed by: SBE and DBE enzymes, 1,4-alpha-glucan branching enzyme activity (EC 2.4.1.18)
Where:
  SBE and DBE enzymes = any of A0A1R3HD60, SBE1, ISA1

Reaction 6: Amylose biosynthesis by Granule-Bound Starch Synthase (GBSS)
ADP-alpha-D-glucose + (1,4-alpha-glycosyl)n -> amylose + ADP + H+
Compartment: amyloplast
Catalysed by: Homologues of granule-bound starch synthase 1 (GBSSI, or Waxy), alpha-1,4-glucan glucosyltransferase (ADP-glucose donor) activity (EC 2.4.1.21)
Where:
  Homologues of granule-bound starch synthase 1 (GBSSI, or Waxy) = any of granule-bound starch synthase 1 (GBSSI, or Waxy)

Reaction 7: ADP-glucose pyrophosphorylase (AGPase)
G1P + H+ + ATP -> ADP-D-glucose + PPi
Compartment: cytosol
Catalysed by: AGPase-cytosolic, glucose-1-phosphate adenylyltransferase activity (EC 2.7.7.27)
Where:
  ADP-D-glucose = ADP alpha-D-glucoside
  AGPase-cytosolic = complex of 2 A0A1R3HXS3, 2 A0A1R3J436

Genes (12): A0A1R3H3E5, A0A1R3HD60, A0A1R3HXS3, A0A1R3IGH8, A0A1R3J436, A0A1R3JFL8, A0A1R3JMH7, A0A1R3JY28, A0A1R3K6Q3, A0A1R3KFT0, A0A1R3KJJ5, A0A1R3KPR3